Protein modification > targeting peptide maturation > endomembrane system > site-2 protease (S2P)
Lotus japonicus, MapMan bin assignment (PLAZA 5.0)

Identifier: 18.11.1.3
Parent bin: Protein modification > targeting peptide maturation > endomembrane system

Genes assigned to this bin (1):
- Lj4g0002657
